Alpha-ribazole biosynthesis in Shimia thalassica

Class: Nucleoside biosynthesis. Proteins placed by automatic annotation (unreviewed entries).

Sub-pathway: alpha-ribazole from 5,6-dimethylbenzimidazole
Step 1 of 2: nicotinate-nucleotide--dimethylbenzimidazole phosphoribosyltransferase (EC 2.4.2.21). Genes: cobU (PH7735_01458, A0A0N7M8X8)
  5,6-dimethylbenzimidazole + nicotinate beta-D-ribonucleotide = alpha-ribazole 5'-phosphate + nicotinate + H(+) [RHEA:11196]
